Organism: Candidozyma pseudohaemuli. Proteins placed by automatic annotation (unreviewed entries).

Sub-pathway: S-methyl-5-thio-alpha-D-ribose 1-phosphate from S-methyl-5'-thioadenosine (phosphorylase route)
Step 1 of 1: S-methyl-5'-thioadenosine phosphorylase (EC 2.4.2.28). Genes: MEU1 (C7M61_001209, A0A2P7YZY4)
  S-methyl-5'-thioadenosine + phosphate = 5-(methylsulfanyl)-alpha-D-ribose 1-phosphate + adenine [RHEA:11852]

Sub-pathway: L-methionine from S-methyl-5-thio-alpha-D-ribose 1-phosphate
Step 1 of 6: S-methyl-5-thioribose-1-phosphate isomerase (EC 5.3.1.23). Genes: MRI1 (C7M61_000726, A0A2P7YYL5)
  5-(methylsulfanyl)-alpha-D-ribose 1-phosphate = 5-(methylsulfanyl)-D-ribulose 1-phosphate [RHEA:19989]
Step 2 of 6: methylthioribulose 1-phosphate dehydratase (EC 4.2.1.109). Genes: MDE1 (C7M61_001222, A0A2P7Z000)
  5-(methylsulfanyl)-D-ribulose 1-phosphate = 5-methylsulfanyl-2,3-dioxopentyl phosphate + H2O [RHEA:15549]
Step 3 of 6: acireductone synthase (EC 3.1.3.77). Genes: UTR4 (C7M61_003607, A0A2P7YMJ8)
  5-methylsulfanyl-2,3-dioxopentyl phosphate + H2O = 1,2-dihydroxy-5-(methylsulfanyl)pent-1-en-3-one + phosphate [RHEA:21700]
Step 5 of 6: acireductone dioxygenase (Ni(2+)-requiring) (EC 1.13.11.53); acireductone dioxygenase (Fe(2+)-requiring) (EC 1.13.11.54). Genes: ADI1 (C7M61_001898, A0A2P7YTL4)
  1,2-dihydroxy-5-(methylsulfanyl)pent-1-en-3-one + O2 = 3-(methylsulfanyl)propanoate + CO + formate + 2 H(+) [RHEA:14161]
  1,2-dihydroxy-5-(methylsulfanyl)pent-1-en-3-one + O2 = 4-methylsulfanyl-2-oxobutanoate + formate + 2 H(+) [RHEA:24504]

Pathway: L-methionine biosynthesis via salvage pathway (amino-acid biosynthesis) in Candidozyma pseudohaemuli.
